S-adenosyl-L-methionine biosynthesis in Pseudodesulfovibrio alkaliphilus

Class: Amino-acid biosynthesis. Proteins placed by automatic annotation (unreviewed entries).

Sub-pathway: S-adenosyl-L-methionine from L-methionine
Step 1 of 1: methionine adenosyltransferase (EC 2.5.1.6). Genes: metK (GKC30_13330, A0A7K1KR88)
  L-methionine + ATP + H2O = S-adenosyl-L-methionine + phosphate + diphosphate [RHEA:21080]
